Bacterial secretion system - Methanolobus psychrophilus
KEGG pathway mpy03070
Organism: Methanolobus psychrophilus (Prokaryotes > Archaea > Methanobacteriota > Methanolobus)
The steps and any description are KEGG's general ones. This genome's genes are matched to them by orthology.
Class: Environmental Information Processing > Membrane transport

Genes
Mpsy_2172: SecD/SecF/SecDF export membrane protein [K03072]
Mpsy_2173: preprotein translocase subunit SecF [K03074]
Mpsy_1123: preprotein translocase subunit SecY [K03076]
Mpsy_0489: signal recognition particle-docking protein FtsY [K03110]
Mpsy_1414: signal recognition particle protein Srp54 [K03106; EC 3.6.5.4]
